Heparin biosynthesis in Pomacea canaliculata

Class: Glycan metabolism. Proteins placed by automatic annotation (unreviewed entries).

Member: heparosan-N-sulfate-glucuronate 5-epimerase (EC 5.1.3.17). Genes: C0Q70_03937 (A0A2T7PU41)
  [heparosan-N-sulfate](n) = [heparan-N-sulfate](n) [RHEA:20197]
Other members. Genes: C0Q70_04365 (A0A2T7PVA9)
